Organism: Metschnikowia bicuspidata. Proteins placed by automatic annotation (unreviewed entries).

Other members. Genes: METBISCDRAFT_31888 (A0A4P9Z8W9)

Pathway: biotin biosynthesis (cofactor biosynthesis) in Metschnikowia bicuspidata.
